DNA replication in Tessaracoccus antarcticus

Class: Genetic information processing. Proteins placed by automatic annotation (unreviewed entries).

Member: ribonucleoside-diphosphate reductase (EC 1.17.4.1). Genes: EAX62_11005 (A0A3M0G588), EAX62_11000 (A0A3M0GFG4)
  a 2'-deoxyribonucleoside 5'-diphosphate + [thioredoxin]-disulfide + H2O = a ribonucleoside 5'-diphosphate + [thioredoxin]-dithiol [RHEA:23252]
